A KEGG organism pathway
Organism: Leisingera caerulea (Prokaryotes > Bacteria > Alphaproteobacteria > Leisingera)
The steps and any description are KEGG's general ones. This genome's genes are matched to them by orthology.

[Reaction sequence 1 (genes listed for only part of it)]
1) GTP => 2,5-Diamino-6-(5-phospho-D-ribosylamino)pyrimidin-4(3H)-one. GTP + 4 H2O <=> Formate + 2,5-Diamino-6-(5-phospho-D-ribosylamino)pyrimidin-4(3H)-one + 2 Orthophosphate (R00425, EC 3.5.4.25). Catalysed by GTP cyclohydrolase II: ribA (K3721_16980); 3,4-dihydroxy 2-butanone 4-phosphate synthase / GTP cyclohydrolase II: ribB (K3721_12080).
2) 2,5-Diamino-6-(5-phospho-D-ribosylamino)pyrimidin-4(3H)-one => 5-Amino-6-(5'-phosphoribosylamino)uracil. 2,5-Diamino-6-(5-phospho-D-ribosylamino)pyrimidin-4(3H)-one + H2O <=> 5-Amino-6-(5'-phosphoribosylamino)uracil + Ammonia (R03459, EC 3.5.4.26). Catalysed by diaminohydroxyphosphoribosylaminopyrimidine deaminase / 5-amino-6-(5-phosphoribosylamino)uracil reductase: ribD (K3721_12110).
3) 5-Amino-6-(5'-phosphoribosylamino)uracil => 5-Amino-6-(5'-phospho-D-ribitylamino)uracil. 5-Amino-6-(5'-phospho-D-ribitylamino)uracil + NADP+ <=> 5-Amino-6-(5'-phosphoribosylamino)uracil + NADPH + H+ (R03458, EC 1.1.1.193). Catalysed by diaminohydroxyphosphoribosylaminopyrimidine deaminase / 5-amino-6-(5-phosphoribosylamino)uracil reductase: ribD.
4) 5-Amino-6-(5'-phospho-D-ribitylamino)uracil => 5-Amino-6-(1-D-ribitylamino)uracil. Reaction R07280. No gene is listed for this step.
5) New starting compound: D-Ribulose 5-phosphate => L-3,4-Dihydroxybutan-2-one 4-phosphate. D-Ribulose 5-phosphate <=> L-3,4-Dihydroxybutan-2-one 4-phosphate + Formate (R07281, EC 4.1.99.12). Catalysed by 3,4-dihydroxy 2-butanone 4-phosphate synthase / GTP cyclohydrolase II: ribB.
6) 5-Amino-6-(1-D-ribitylamino)uracil + L-3,4-Dihydroxybutan-2-one 4-phosphate => 6,7-Dimethyl-8-(D-ribityl)lumazine. 5-Amino-6-(1-D-ribitylamino)uracil + L-3,4-Dihydroxybutan-2-one 4-phosphate <=> 6,7-Dimethyl-8-(D-ribityl)lumazine + 2 H2O + Orthophosphate (R04457, EC 2.5.1.78). Catalysed by 6,7-dimethyl-8-ribityllumazine synthase: K3721_12075, K3721_18075.
7) 6,7-Dimethyl-8-(D-ribityl)lumazine => Riboflavin. 2 6,7-Dimethyl-8-(D-ribityl)lumazine <=> Riboflavin + 5-Amino-6-(1-D-ribitylamino)uracil (R00066, EC 2.5.1.9). Catalysed by riboflavin synthase: K3721_12090.
8) Riboflavin => FMN. ATP + Riboflavin <=> ADP + FMN (R00549, EC 2.7.1.26). Catalysed by riboflavin kinase / FMN adenylyltransferase: K3721_04610.
9) FMN => FAD. ATP + FMN <=> Diphosphate + FAD (R00161, EC 2.7.7.2). Catalysed by riboflavin kinase / FMN adenylyltransferase: K3721_04610.

[Further reactions]
- FMN => Reduced FMN. Reduced FMN + NAD+ <=> FMN + NADH + H+ (R05705, EC 1.5.1.36). Catalysed by flavin-dependent trigonelline monooxygenase, reductase component: K3721_20200.
- Reduced FMN => Dimethylbenzimidazole. Reduced FMN + Oxygen <=> Dimethylbenzimidazole + D-Erythrose 4-phosphate + H2O (R09083, EC 1.13.11.79). Catalysed by 5,6-dimethylbenzimidazole synthase: bluB (K3721_00655).
- Dimethylallyl phosphate + Reduced FMN => Prenylated FMNH2. Dimethylallyl phosphate + Reduced FMN <=> Prenylated FMNH2 + Orthophosphate (R11225, EC 2.5.1.129). Catalysed by flavin prenyltransferase: K3721_21780.
- FAD => FADH2. FADH2 + NAD+ <=> FAD + NADH + H+ (R09748, EC 1.5.1.36). Catalysed by flavin-dependent trigonelline monooxygenase, reductase component: K3721_20200.
- Dimethylallyl diphosphate => Dimethylallyl phosphate. Dimethylallyl diphosphate + H2O <=> Dimethylallyl phosphate + Orthophosphate (R12896, EC 3.6.1.-). Catalysed by ADP-ribose diphosphatase: K3721_09515.

The pathway described above: Riboflavin metabolism - Leisingera caerulea
KEGG pathway lcae00740
Class: Metabolism > Metabolism of cofactors and vitamins
